# 2-Oxopent-4-enoate Metabolism (SMP0467506, PW487183)

Organism: Halococcus morrhuae DSM 1307
Category: Metabolite Pathway / Metabolic
Propagated by homology from SMP0001904

## Reactions among these elements
1. (2Z)-2-hydroxypenta-2,4-dienoate => 2-oxopent-4-enoate
2. 2-Hydroxy-2,4-pentadienoate => 2-oxopent-4-enoate

## Proteins
Oxidoreductase; Uncharacterized protein; O-acetylhomoserine (thiol)-lyase; Decarboxylase ; 3-hydroxybutyryl-CoA dehydrogenase

## Genes in the diagram
C448_00662, C448_10182, C448_08709

## Compounds and other labels in the diagram
(2Z)-2-hydroxypenta-2,4-dienoate; 2-Hydroxy-2,4-pentadienoate; 2-Hydroxy-3-(4-hydroxyphenyl)propenoic acid; 2-Hydroxy-6-ketononadienedicarboxylate; 2-Hydroxy-6-ketononatrienedioate; 2-oxopent-4-enoate; 3-(2,3-dihydroxyphenyl)propanoate; 3-(3-Hydroxyphenyl)propanoic acid; 4-hydroxy-2-oxopentanoate; Acetaldehyde; Acetyl-CoA; cis-3-(3-Carboxyethenyl)-3,5-cyclohexadiene-1,2-diol; Coenzyme A; Fumaric acid; Hydrogen Ion; m-Coumaric acid; NAD; NADH; NAD  H+; Oxygen; Protein; Pyruvate; Pyruvic acid; Succinic acid; trans-Cinnamic acid; Water

## Summary
The pathway starts with trans-cinnamate interacting with a hydrogen ion, an oxygen molecule, and a NADH through a cinnamate dioxygenase resulting in a NAD and a cis-3-(3-Carboxyethenyl)-3,5-cyclohexadiene-1,2-diol which then interact together through a 2,3-dihydroxy-2,3-dihydrophenylpropionate dehydrogenase resulting in the release of a hydrogen ion, an NADH molecule and a 2,3 dihydroxy-trans-cinnamate. The second way by which the 2,3 dihydroxy-trans-cinnamate is acquired is through a 3-hydroxy-trans-cinnamate interacting with a hydrogen ion, a NADH and an oxygen molecule through a 3-(3-hydroxyphenyl)propionate 2-hydroxylase resulting in the release of a NAD molecule, a water molecule and a 2,3-dihydroxy-trans-cinnamate. The compound 2,3 dihydroxy-trans-cinnamate then interacts with an oxygen molecule through a 2,3-dihydroxyphenylpropionate 1,2-dioxygenase resulting in a hydrogen ion and a 2-hydroxy-6-oxonona-2,4,7-triene-1,9-dioate. The latter compound then interacts with a water molecule through a 2-hydroxy-6-oxononatrienedioate hydrolase resulting in a release of a hydrogen ion, a fumarate molecule and (2Z)-2-hydroxypenta-2,4-dienoate. The latter compound reacts spontaneously to isomerize into a 2-oxopent-4-enoate. This compound is then hydrated through a 2-oxopent-4-enoate hydratase resulting in a 4-hydroxy-2-oxopentanoate. This compound then interacts with a 4-hydroxy-2-ketovalerate aldolase resulting in the release of a pyruvate, and an acetaldehyde. The acetaldehyde then interacts with a coenzyme A and a NAD molecule through a acetaldehyde dehydrogenase resulting in a hydrogen ion, a NADH and an acetyl-coa which can be incorporated into the TCA cycle